Selenocysteinyl-tRNA(Sec) biosynthesis in Duganella vulcania

Class: Aminoacyl-tRNA biosynthesis. Proteins placed by automatic annotation (unreviewed entries).

Sub-pathway: L-seryl-tRNA(Sec) from L-serine and tRNA(Sec)
Step 1 of 1: serine--tRNA ligase (EC 6.1.1.11). Genes: serS (GTP81_16015, A0A845HLA8)
  tRNA(Ser) + L-serine + ATP = L-seryl-tRNA(Ser) + AMP + diphosphate + H(+) [RHEA:12292]
  tRNA(Sec) + L-serine + ATP = L-seryl-tRNA(Sec) + AMP + diphosphate + H(+) [RHEA:42580]

Sub-pathway: selenocysteinyl-tRNA(Sec) from L-seryl-tRNA(Sec) (bacterial route)
Step 1 of 1: L-seryl-tRNA(Sec) selenium transferase (EC 2.9.1.1). Genes: selA (GTP81_02000, A0A845HA64)
  L-seryl-tRNA(Sec) + selenophosphate + H(+) = L-selenocysteinyl-tRNA(Sec) + phosphate [RHEA:22728]
